UMP biosynthesis via salvage pathway in Paenibacillus flagellatus

Class: Pyrimidine metabolism. Proteins placed by automatic annotation (unreviewed entries).

Sub-pathway: UMP from uracil
Step 1 of 1: uracil phosphoribosyltransferase (EC 2.4.2.9). Genes: upp (DLM86_25890, A0A2V5JWF2)
  UMP + diphosphate = 5-phospho-alpha-D-ribose 1-diphosphate + uracil [RHEA:13017]

Sub-pathway: UMP from uridine
Step 1 of 1: uridine/cytidine kinase (EC 2.7.1.48). Genes: udk (DLM86_09130, A0A2V5L016)
  uridine + ATP = UMP + ADP + H(+) [RHEA:16825]
  cytidine + ATP = CMP + ADP + H(+) [RHEA:24674]
